MapMan bin: Solute transport > carrier-mediated transport > VIT family > metal cation transporter (VIT)
Species: Phyllostachys edulis
Database: MapMan bin assignment (PLAZA 5.0)
Identifier: 24.2.12.1
Parent bin: Solute transport > carrier-mediated transport > VIT family

Genes assigned to this bin (5):
PH02Gene16378 PH02Gene03975 PH02Gene48824 PH02Gene30800 PH02Gene37366
